Glycerophospholipid metabolism in Desemzia incerta

Class: Membrane lipid metabolism. Proteins placed by automatic annotation (unreviewed entries).

Member: glycerol-3-phosphate dehydrogenase [NAD(P)(+)] (EC 1.1.1.94); glycerol-3-phosphate dehydrogenase (NAD(+)) (EC 1.1.1.8). Genes: gpsA (SAMN04488506_0463, A0A1I5VC19), gpsA (SAMN04488506_1541, A0A1I5XPV3)
  sn-glycerol 3-phosphate + NAD(+) = dihydroxyacetone phosphate + NADH + H(+) [RHEA:11092]
  sn-glycerol 3-phosphate + NADP(+) = dihydroxyacetone phosphate + NADPH + H(+) [RHEA:11096]
